Virion - Bacteriophage lambda - Enterobacter huaxiensis
KEGG pathway ehu03258
Organism: Enterobacter huaxiensis (Prokaryotes > Bacteria > Enterobacteria > Enterobacter)
Derived from the reference map by orthology, which does not show that the pathway is active here.
Class: Genetic Information Processing > Information processing in viruses

Genes
  D5067_0005705: phage tail protein [K26968]
  D5067_0005710: phage tail protein [K26969]
  D5067_0010880: phage tail tape measure protein [K26972]
  D5067_0010890: phage tail protein [K26973]
  D5067_0010895: phage minor tail protein L [K26974]
  D5067_0010900: peptidase P60 [K26975]
